MapMan bin: Vesicle trafficking > post-Golgi trafficking > coat protein recruiting > ARF-GTPase activation
Species: Davidia involucrata
Database: MapMan bin assignment (PLAZA 5.0)
Identifier: 22.3.2.3
Parent bin: Vesicle trafficking > post-Golgi trafficking > coat protein recruiting
Child terms with annotated genes: Vesicle trafficking > post-Golgi trafficking > coat protein recruiting > ARF-GTPase activation > class I ARF-GAP protein (5); Vesicle trafficking > post-Golgi trafficking > coat protein recruiting > ARF-GTPase activation > class II ARF-GAP protein (11); Vesicle trafficking > post-Golgi trafficking > coat protein recruiting > ARF-GTPase activation > class III ARF-GAP protein (2); Vesicle trafficking > post-Golgi trafficking > coat protein recruiting > ARF-GTPase activation > class IV ARF-GAP protein (1)

Vesicle trafficking > post-Golgi trafficking > coat protein recruiting > ARF-GTPase activation > class I ARF-GAP protein (5):
- Dinv19303
- Dinv17891
- Dinv34962
- Dinv23215
- Dinv13730

Vesicle trafficking > post-Golgi trafficking > coat protein recruiting > ARF-GTPase activation > class II ARF-GAP protein (11):
- Dinv06415
- Dinv08339
- Dinv15711
- Dinv22368
- Dinv23612
- Dinv25217
- Dinv28960
- Dinv35626
- Dinv37198
- Dinv39807
- Dinv40505

Vesicle trafficking > post-Golgi trafficking > coat protein recruiting > ARF-GTPase activation > class III ARF-GAP protein (2):
- Dinv04756
- Dinv18410

Vesicle trafficking > post-Golgi trafficking > coat protein recruiting > ARF-GTPase activation > class IV ARF-GAP protein (1):
- Dinv37037
